Lipoprotein biosynthesis (N-acyl transfer) in Parachlamydia acanthamoebae UV-7

Class: Protein modification. Proteins placed by automatic annotation (unreviewed entries).

Member: apolipoprotein N-acyltransferase (EC 2.3.1.269). Genes: lnt (PUV_23090, F8L1U5)
  N-terminal S-1,2-diacyl-sn-glyceryl-L-cysteinyl-[lipoprotein] + a glycerophospholipid = N-acyl-S-1,2-diacyl-sn-glyceryl-L-cysteinyl-[lipoprotein] + a 2-acyl-sn-glycero-3-phospholipid + H(+) [RHEA:48228]
